Cellular senescence - Anas platyrhynchos (mallard)
KEGG pathway apla04218
Organism: Anas platyrhynchos (mallard) (Eukaryotes > Animals > Birds > Anseriformes)
Genes are placed on KEGG's reference pathway by orthology. The organism may not use every step.
Class: Cellular Processes > Cell growth and death

## Interactions and regulation (reference wiring, genes placed by orthology)
Key: -> activation, -| inhibition, => induced expression, =| repressed expression, --- binding, -+- dissociation, ..> indirect effect, -/- lost interaction, ... state change.
TGFB2/TGFB3 -> TGFBR1 group (TGFBR1, TGFBR2, 119716123 [TGFBR1], 101801641 [TGFBR2])
TGFBR1 group -> SMAD2/SMAD3/101803787 [SMAD2]
SMAD2/SMAD3/101803787 [SMAD2] => CDKN2B
CDKN2B -| the complex of CDK6 + CCND1/CCND2/CCND3
the complex of CDK6 + CCND1/CCND2/CCND3 -| RB1/RBL1/RBL2 (phosphorylation)
RB1/RBL1/RBL2 -| E2F1 group (E2F1, E2F2, E2F3, E2F5, E2F4)
E2F1 group => MYBL2; FOXM1
MYBL2 --- LIN9 group (LIN9, LIN52, LIN54, RBBP4)
FOXM1 --- LIN9 group
CDK6 --- CCND1/CCND2/CCND3
PIK3CA group (PIK3CA, PIK3CB, PIK3CD, PIK3R2, PIK3R1, PIK3R3) -| FOXO1/FOXO3 (indirect effect)
FOXO1/FOXO3 --- SMAD2/SMAD3/101803787 [SMAD2]
101790497 [MHC1]/119715258 [MHC1] => CDKN1A/101796138 [CDKN1A] (indirect effect)
CDKN1A/101796138 [CDKN1A] -| CCNE2/CCNE1
CCNE2/CCNE1 -| RB1/RBL1/RBL2 (phosphorylation)
SIRT1 -| FOXO3
FOXO3 => CDKN1A/101796138 [CDKN1A]
CDKN1A/101796138 [CDKN1A] -| CCNA1/CCNA2; CCNE2/CCNE1; the complex of CDK6 + CCND1/CCND2/CCND3
the complex of CDK6 + CCND1/CCND2/CCND3 -| RB1/RBL1/RBL2 (phosphorylation)
CCNE2/CCNE1 -| RB1/RBL1/RBL2 (phosphorylation)
CCNA1/CCNA2 -> MYBL2 (phosphorylation)
PTEN -| Phosphatidylinositol-3,4,5-trisphosphate
Phosphatidylinositol-3,4,5-trisphosphate -> AKT3/AKT1
AKT3/AKT1 -| FOXO3; TSC1/TSC2 (phosphorylation)
TSC1/TSC2 -| RHEB
RHEB -> MTOR
the complex of SMAD2/SMAD3/101803787 [SMAD2] + FOXO1/FOXO3 => CDKN1A/101796138 [CDKN1A]
KRAS group (KRAS, NRAS, RRAS2, MRAS, HRAS) -> PIK3CA group; RASSF5; RAF1
KRAS group -> Hydroxyl radical/Hydrogen peroxide
PIK3CA group -> Phosphatidylinositol-3,4,5-trisphosphate
RASSF5 -> HIPK4 group (HIPK4, HIPK3, HIPK1, HIPK2); PPP1CB/PPP1CA/PPP1CC
PPP1CB/PPP1CA/PPP1CC -> RB1/RBL1/RBL2 (dephosphorylation)
RAF1 -> MAP2K1/MAP2K2 (phosphorylation)
MAP2K1/MAP2K2 -> MAPK1 (phosphorylation)
MAPK1 -> ETS1; MAPK13 group (MAPK13, MAPK14, MAPK11, MAPK12) (phosphorylation)
Hydroxyl radical/Hydrogen peroxide -> MAP2K3/MAP2K6
MAP2K3/MAP2K6 -> MAPK13 group (phosphorylation)
the complex of RASSF5 + BTRC/FBXW11 -| MDM2
the complex of MRE11 + RAD50 + NBN --- RAD50
the complex of MRE11 + RAD50 + NBN -> ATM (phosphorylation)
ATM -| SQSTM1
ATM -> CHEK2 (phosphorylation)
SQSTM1 -| GATA4
GATA4 => TRAF3IP2
TRAF3IP2 -> NFKB1 (indirect effect)
the complex of RAD9A/RAD9B + RAD1 + HUS1 --- RAD1
the complex of RAD9A/RAD9B + RAD1 + HUS1 -> ATR (phosphorylation)
ATR -> CHEK1 (phosphorylation)
ATR -| SQSTM1
CHEK1 -| CDC25A (phosphorylation)
CDC25A -> the complex of CDK1 + CCNB2/CCNB3; CCNE2/CCNE1; the complex of CDK6 + CCND1/CCND2/CCND3
CCNE2/CCNE1 -| RB1/RBL1/RBL2 (phosphorylation)
the complex of CDK6 + CCND1/CCND2/CCND3 -| RB1/RBL1/RBL2 (phosphorylation)
GADD45G/GADD45A -| the complex of CDK1 + CCNB2/CCNB3
CDK1 --- CCNB2/CCNB3
Sirolimus -| MTOR
MTOR -| EIF4EBP1 (phosphorylation)
MAPKAPK2 -| ZFP36L1/ZFP36L2 (phosphorylation)
Calcium cation -> CALML4 group (CALML4, CALM1, CALM2, 101805317 [CALM]); CAPN11/CAPN2
CALML4 group -> PPP3CA group (PPP3CA, PPP3CB, PPP3CC, PPP3R1)
PPP3CA group -> NFATC1/NFATC2/NFATC3 (dephosphorylation)
SLC25A4 group (SLC25A4, SLC25A6, SLC25A5, 119716478 [SLC25A4S]) --- the complex of SLC25A4 group + VDAC1 group (VDAC1, VDAC2, VDAC3, 113840724 [VDAC2], 113841418 [VDAC2], 119716487 [VDAC2]) + PPID

## Genes
TGFB2 (101794148): transforming growth factor beta-2 proprotein [K13376]
TGFB3 (101802287): transforming growth factor beta-3 proprotein [K13377]
TGFBR1 (101805328): TGF-beta receptor type-1 isoform X1 [K04674; EC 2.7.11.30]
119716123: TGF-beta receptor type-1 [K04674; EC 2.7.11.30]
TGFBR2 (101794795): TGF-beta receptor type-2 isoform X1 [K04388; EC 2.7.11.30]
101801641: LOW QUALITY PROTEIN: TGF-beta receptor type-2-like [K04388; EC 2.7.11.30]
SMAD2 (101805334): mothers against decapentaplegic homolog 2 isoform X1 [K04500]
101803787: mothers against decapentaplegic homolog 2 isoform X1 [K04500]
SMAD3 (101801230): mothers against decapentaplegic homolog 3 isoform X2 [K23605]
CDKN2B (113840168): cyclin-dependent kinase 4 inhibitor B [K04685]
CDK6 (101793324): cyclin-dependent kinase 6 isoform X1 [K02091; EC 2.7.11.22]
CCND1 (101800639): G1/S-specific cyclin-D1 isoform X2 [K04503]
CCND2 (101802600): G1/S-specific cyclin-D2 [K10151]
CCND3 (101790685): G1/S-specific cyclin-D3 [K10152]
RB1 (101793414): retinoblastoma-associated protein [K06618]
RBL1 (101791591): retinoblastoma-like protein 1 isoform X1 [K04681]
RBL2 (101789469): LOW QUALITY PROTEIN: retinoblastoma-like protein 2 [K16332]
E2F1 (101801576): transcription factor E2F1 [K17454]
E2F2 (113839791): transcription factor E2F2 isoform X1 [K09389]
E2F3 (101793883): transcription factor E2F3 isoform X1 [K06620]
E2F5 (101802339): transcription factor E2F5 isoform X2 [K04682]
E2F4 (101801194): transcription factor E2F4 isoform X1 [K04682]
PIK3CA (101796183): phosphatidylinositol 4,5-bisphosphate 3-kinase catalytic subunit alpha isoform [K00922; EC 2.7.1.153]
PIK3CB (101800900): phosphatidylinositol 4,5-bisphosphate 3-kinase catalytic subunit beta isoform [K00922; EC 2.7.1.153]
PIK3CD (101802796): phosphatidylinositol 4,5-bisphosphate 3-kinase catalytic subunit delta isoform isoform X1 [K00922; EC 2.7.1.153]
PIK3R2 (101803461): phosphatidylinositol 3-kinase regulatory subunit beta [K02649]
PIK3R1 (101799717): phosphatidylinositol 3-kinase regulatory subunit alpha isoform X2 [K02649]
PIK3R3 (101795759): LOW QUALITY PROTEIN: phosphatidylinositol 3-kinase regulatory subunit gamma [K02649]
FOXO1 (101795447): forkhead box protein O1 [K07201]
FOXO3 (101799850): forkhead box protein O3 [K09408]
101796138: cyclin-dependent kinase inhibitor 1 [K06625]
CDKN1A (119713915): cyclin-dependent kinase inhibitor 1 [K06625]
CCNE2 (101792020): G1/S-specific cyclin-E2 isoform X1 [K06626]
CCNE1 (101792902): G1/S-specific cyclin-E1 [K06626]
101790497: class I histocompatibility antigen, F10 alpha chain isoform X1 [K06751]
119715258: LOW QUALITY PROTEIN: class I histocompatibility antigen, F10 alpha chain-like [K06751]
KRAS (101793538): GTPase KRas isoform X1 [K07827]
NRAS (101804733): LOW QUALITY PROTEIN: GTPase NRas [K07828]
RRAS2 (101796887): ras-related protein R-Ras2 [K07830]
MRAS (101802364): ras-related protein M-Ras [K07831]
HRAS (101793649): GTPase HRas [K02833]
AKT3 (101804556): RAC-gamma serine/threonine-protein kinase isoform X2 [K04456; EC 2.7.11.1]
AKT1 (101800458): RAC-alpha serine/threonine-protein kinase [K04456; EC 2.7.11.1]
TSC1 (101798545): hamartin isoform X1 [K07206]
TSC2 (101804966): tuberin isoform X5 [K07207]
RHEB (101803921): GTP-binding protein Rheb isoform X2 [K07208]
MTOR (101802486): serine/threonine-protein kinase mTOR [K07203; EC 2.7.11.1]
PTEN (101798136): phosphatidylinositol 3,4,5-trisphosphate 3-phosphatase and dual-specificity protein phosphatase PTEN [K01110; EC 3.1.3.16, 3.1.3.48, 3.1.3.67]
SIRT1 (101799275): NAD-dependent protein deacetylase sirtuin-1 [K11411; EC 2.3.1.286]
CCNA1 (101803433): cyclin-A1 [K06627]
CCNA2 (101792368): cyclin-A2 [K06627]
MYBL2 (101790321): myb-related protein B isoform X2 [K21769]
LIN9 (101790272): protein lin-9 homolog isoform X1 [K21773]
LIN52 (101794682): protein lin-52 homolog isoform X2 [K21775]
LIN54 (101789393): protein lin-54 homolog isoform X1 [K21776]
RBBP4 (119713671): histone-binding protein RBBP4 isoform X1 [K10752]
FOXM1 (101799346): forkhead box protein M1 isoform X1 [K09406]
MYC (101803370): myc proto-oncogene protein [K04377]
MDM2 (101805150): E3 ubiquitin-protein ligase Mdm2 isoform X1 [K06643; EC 2.3.2.27]
RASSF5 (101800354): ras association domain-containing protein 5 isoform X3 [K08015]
BTRC (101795851): F-box/WD repeat-containing protein 1A isoform X12 [K03362]
FBXW11 (101796951): F-box/WD repeat-containing protein 11 isoform X1 [K03362]
HIPK4 (101793231): homeodomain-interacting protein kinase 4 [K08826; EC 2.7.11.1]
HIPK3 (101797656): homeodomain-interacting protein kinase 3 isoform X2 [K08826; EC 2.7.11.1]
HIPK1 (101796213): homeodomain-interacting protein kinase 1 isoform X1 [K08826; EC 2.7.11.1]
HIPK2 (101799064): homeodomain-interacting protein kinase 2 isoform X1 [K08826; EC 2.7.11.1]
PPP1CB (101798783): serine/threonine-protein phosphatase PP1-beta catalytic subunit [K06269; EC 3.1.3.16]
PPP1CA (119717225): serine/threonine-protein phosphatase PP1-alpha catalytic subunit [K06269; EC 3.1.3.16]
PPP1CC (119718491): serine/threonine-protein phosphatase PP1-gamma catalytic subunit [K06269; EC 3.1.3.16]
RAF1 (101795633): RAF proto-oncogene serine/threonine-protein kinase isoform X1 [K04366; EC 2.7.11.1]
MAP2K1 (101791037): LOW QUALITY PROTEIN: dual specificity mitogen-activated protein kinase kinase 1 [K04368; EC 2.7.12.2]
MAP2K2 (119714201): dual specificity mitogen-activated protein kinase kinase 2 isoform X1 [K04369; EC 2.7.12.2]
MAPK1 (101800319): mitogen-activated protein kinase 1 [K04371; EC 2.7.11.24]
ETS1 (101793215): protein C-ets-1 isoform X2 [K02678]
MAP2K3 (101803371): LOW QUALITY PROTEIN: dual specificity mitogen-activated protein kinase kinase 3 [K04432; EC 2.7.12.2]
MAP2K6 (119713161): dual specificity mitogen-activated protein kinase kinase 6 isoform X1 [K04433; EC 2.7.12.2]
MAPK13 (101802116): mitogen-activated protein kinase 13 [K04441; EC 2.7.11.24]
MAPK14 (101805023): mitogen-activated protein kinase 14 isoform X3 [K04441; EC 2.7.11.24]
MAPK11 (101792057): mitogen-activated protein kinase 11 [K04441; EC 2.7.11.24]
MAPK12 (101793591): mitogen-activated protein kinase 12 [K04441; EC 2.7.11.24]
GADD45G (106015943): growth arrest and DNA damage-inducible protein GADD45 gamma [K04402]
GADD45A (101792274): growth arrest and DNA damage-inducible protein GADD45 alpha [K04402]
CDK1 (101803686): cyclin-dependent kinase 1 [K02087; EC 2.7.11.22, 2.7.11.23]
CCNB2 (101792974): G2/mitotic-specific cyclin-B2 [K21770]
CCNB3 (101804825): G2/mitotic-specific cyclin-B3 isoform X1 [K21771]
MRE11 (101802731): double-strand break repair protein MRE11 isoform X2 [K10865]
RAD50 (101800129): LOW QUALITY PROTEIN: DNA repair protein RAD50 [K10866; EC 3.6.-.-]
NBN (101802208): LOW QUALITY PROTEIN: nibrin [K10867]
ATM (101803327): serine-protein kinase ATM isoform X1 [K04728; EC 2.7.11.1]
CHEK2 (119718547): serine/threonine-protein kinase Chk2 isoform X1 [K06641; EC 2.7.11.1]
RAD9A (119717224): LOW QUALITY PROTEIN: cell cycle checkpoint control protein RAD9A [K10994; EC 3.1.11.2]
RAD9B (119718480): cell cycle checkpoint control protein RAD9B isoform X1 [K10995]
RAD1 (101801319): cell cycle checkpoint protein RAD1 isoform X1 [K02830; EC 3.1.11.2]
HUS1 (101797233): checkpoint protein HUS1 [K10903]
ATR (101799646): serine/threonine-protein kinase ATR isoform X1 [K06640; EC 2.7.11.1]
CHEK1 (101790669): serine/threonine-protein kinase Chk1 [K02216; EC 2.7.11.1]
CDC25A (101800901): LOW QUALITY PROTEIN: M-phase inducer phosphatase 1 [K06645; EC 3.1.3.48]
SQSTM1 (101790932): LOW QUALITY PROTEIN: sequestosome-1 [K14381]
GATA4 (101796398): transcription factor GATA-4 isoform X1 [K09183]
TRAF3IP2 (101800471): E3 ubiquitin ligase TRAF3IP2 isoform X1 [K21124]
NFKB1 (101803431): nuclear factor NF-kappa-B p105 subunit [K02580]
IL6 (101798321): interleukin-6 [K05405]
101803817: interleukin-8 [K10030]
106014932: interleukin-8-like isoform X1 [K10030]
IL8 (101804010): interleukin-8 precursor [K10030]
IGFBP3 (101803685): insulin-like growth factor-binding protein 3 [K10138]
EIF4EBP1 (101798286): eukaryotic translation initiation factor 4E-binding protein 1 [K07205]
MAPKAPK2 (101789944): MAP kinase-activated protein kinase 2 [K04443; EC 2.7.11.1]
ZFP36L1 (101797121): mRNA decay activator protein ZFP36L1 [K18753]
ZFP36L2 (113843167): mRNA decay activator protein ZFP36L2 [K18753]
CACNA1D (101803307): voltage-dependent L-type calcium channel subunit alpha-1D isoform X1 [K04851]
TRPV4 (119718581): LOW QUALITY PROTEIN: transient receptor potential cation channel subfamily V member 4 [K04973]
TRPM7 (101796059): transient receptor potential cation channel subfamily M member 7 isoform X1 [K04982; EC 2.7.11.1]
CAPN11 (101793085): calpain-11 [K01367; EC 3.4.22.52]
CAPN2 (101799042): calpain-2 catalytic subunit [K03853; EC 3.4.22.53]
101805317: calmodulin, striated muscle [K02183]
CALML4 (101804276): calmodulin-like protein 4 [K02183]
CALM1 (101790182): calmodulin [K02183]
CALM2 (101799716): calmodulin-2 [K02183]
PPP3CA (101792272): serine/threonine-protein phosphatase 2B catalytic subunit alpha isoform isoform X1 [K04348; EC 3.1.3.16]
PPP3CB (101800684): serine/threonine-protein phosphatase 2B catalytic subunit beta isoform isoform X2 [K04348; EC 3.1.3.16]
PPP3CC (101794308): serine/threonine-protein phosphatase 2B catalytic subunit gamma isoform isoform X1 [K04348; EC 3.1.3.16]
PPP3R1 (101791746): calcineurin subunit B type 1 isoform X2 [K06268]
NFATC1 (101793899): nuclear factor of activated T-cells, cytoplasmic 1 isoform X4 [K04446]
NFATC2 (101798786): LOW QUALITY PROTEIN: nuclear factor of activated T-cells, cytoplasmic 2 [K17332]
NFATC3 (101802637): nuclear factor of activated T-cells, cytoplasmic 3 isoform X1 [K17333]
ITPR1 (101791594): inositol 1,4,5-trisphosphate receptor type 1 isoform X6 [K04958]
ITPR2 (101791934): inositol 1,4,5-trisphosphate receptor type 2 isoform X1 [K04959]
ITPR3 (101792202): LOW QUALITY PROTEIN: inositol 1,4,5-trisphosphate receptor type 3 [K04960]
SLC25A4 (101794225): ADP/ATP translocase 1 [K05863]
SLC25A6 (101799034): ADP/ATP translocase 3 [K05863]
SLC25A5 (101791414): ADP/ATP translocase 2 [K05863]
119716478: ADP/ATP translocase 3-like [K05863]
PPID (101790024): peptidyl-prolyl cis-trans isomerase D [K05864; EC 5.2.1.8]
VDAC1 (101803948): voltage-dependent anion-selective channel protein 1 [K05862]
VDAC2 (101791585): voltage-dependent anion-selective channel protein 2 isoform X1 [K15040]
113840724: voltage-dependent anion-selective channel protein 2-like [K15040]
113841418: voltage-dependent anion-selective channel protein 2-like [K15040]
119716487: voltage-dependent anion-selective channel protein 2-like [K15040]
VDAC3 (101789930): voltage-dependent anion-selective channel protein 3 isoform X2 [K15041]
MCU (101790944): calcium uniporter protein, mitochondrial isoform X1 [K20858]
